# Pantothenate and CoA biosynthesis - Mannheimia varigena USDA-ARS-USMARC-1312
KEGG pathway mvg00770
Organism: Mannheimia varigena USDA-ARS-USMARC-1312 (Prokaryotes > Bacteria > other Gammaproteobacteria > Mannheimia)
Genes are placed on KEGG's reference pathway by orthology. The organism may not use every step.
Class: Metabolism > Metabolism of cofactors and vitamins

Coenzyme A biosynthesis, pantothenate => CoA (module M00120, complete in this genome):
1) Pantothenate => D-4'-Phosphopantothenate. ATP + Pantothenate <=> ADP + D-4'-Phosphopantothenate (R03018, EC 2.7.1.33). Catalysed by type I pantothenate kinase: X874_18710.
2) D-4'-Phosphopantothenate => (R)-4'-Phosphopantothenoyl-L-cysteine. CTP + D-4'-Phosphopantothenate + L-Cysteine <=> CMP + Diphosphate + (R)-4'-Phosphopantothenoyl-L-cysteine (R04231, EC 6.3.2.5). Catalysed by phosphopantothenoylcysteine decarboxylase / phosphopantothenate---cysteine ligase: X874_2240.
3) (R)-4'-Phosphopantothenoyl-L-cysteine => Pantetheine 4'-phosphate. (R)-4'-Phosphopantothenoyl-L-cysteine <=> Pantetheine 4'-phosphate + CO2 (R03269, EC 4.1.1.36). Catalysed by phosphopantothenoylcysteine decarboxylase / phosphopantothenate---cysteine ligase: X874_2240.
4) Pantetheine 4'-phosphate <=> Dephospho-CoA. ATP + Pantetheine 4'-phosphate <=> Diphosphate + Dephospho-CoA (R03035, EC 2.7.7.3). Catalysed by pantetheine-phosphate adenylyltransferase: X874_14130.
5) Dephospho-CoA => CoA. ATP + Dephospho-CoA <=> ADP + CoA (R00130, EC 2.7.1.24). Catalysed by dephospho-CoA kinase: X874_8170.

Further reactions:
* L-Valine <=> 3-Methyl-2-oxobutanoic acid. L-Valine + 2-Oxoglutarate <=> 3-Methyl-2-oxobutanoic acid + L-Glutamate (R01214, EC 2.6.1.42). Catalysed by branched-chain amino acid aminotransferase: X874_6080.
* 3-Aminopropanal => beta-Alanine. 3-Aminopropanal + NAD+ + H2O <=> beta-Alanine + NADH + H+ (R00904, EC 1.2.1.3). Catalysed by aldehyde dehydrogenase (NAD+): X874_16640.
* Pantetheine 4'-phosphate <=> Dephospho-CoA. Dephospho-CoA + H2O <=> Pantetheine 4'-phosphate + AMP (R03036, EC 3.6.1.9). Catalysed by nucleoside triphosphate diphosphatase: X874_10060.
* CoA + Apo-[acyl-carrier protein] => Acyl-carrier protein + Adenosine 3',5'-bisphosphate. CoA + Apo-[acyl-carrier protein] <=> Adenosine 3',5'-bisphosphate + Acyl-carrier protein (R01625, EC 2.7.8.-). Catalysed by 4'-phosphopantetheinyl transferase: X874_2480.
* Pyruvate => (S)-2-Acetolactate. (S)-2-Acetolactate + CO2 <=> 2 Pyruvate (R00226, EC 2.2.1.6). Catalysed by acetolactate synthase I/II/III large subunit: X874_4650, X874_9730; acetolactate synthase I/III small subunit: X874_9720; acetolactate synthase II small subunit: X874_4640.
* (S)-2-Acetolactate => (R)-2,3-Dihydroxy-3-methylbutanoate. (R)-2,3-Dihydroxy-3-methylbutanoate + NADP+ <=> (S)-2-Acetolactate + NADPH + H+ (R04439, EC 1.1.1.86). Catalysed by ketol-acid reductoisomerase: X874_2570.
* (R)-2,3-Dihydroxy-3-methylbutanoate => 3-Methyl-2-oxobutanoic acid. (R)-2,3-Dihydroxy-3-methylbutanoate <=> 3-Methyl-2-oxobutanoic acid + H2O (R04441, EC 4.2.1.9). Catalysed by dihydroxy-acid dehydratase: X874_7000.
* Pantetheine => Pantetheine 4'-phosphate. ATP + Pantetheine <=> ADP + Pantetheine 4'-phosphate (R02971, EC 2.7.1.33). Catalysed by type I pantothenate kinase: X874_18710.
* N-((R)-Pantothenoyl)-L-cysteine => (R)-4'-Phosphopantothenoyl-L-cysteine. ATP + N-((R)-Pantothenoyl)-L-cysteine <=> ADP + (R)-4'-Phosphopantothenoyl-L-cysteine (R04391, EC 2.7.1.33). Catalysed by type I pantothenate kinase: X874_18710.

Modules complete in this genome:
* Valine/isoleucine biosynthesis, pyruvate => valine / 2-oxobutanoate => isoleucine (M00019)
* Coenzyme A biosynthesis, pantothenate => CoA (M00120)
